Organism: Anthoceros agrestis
Source: MapMan bin assignment (PLAZA 5.0)

Genes assigned to this bin (1):
- AagrBONN_evm.TU.Sc2ySwM_117.3147

MapMan bin: Protein modification > phosphorylation > TKL protein kinase superfamily > RLCK-VII receptor-like protein kinase families > receptor-like protein kinase (RLCK-VIIb)
Identifier: 18.4.1.37.2
Parent bin: Protein modification > phosphorylation > TKL protein kinase superfamily > RLCK-VII receptor-like protein kinase families
